Isopentenyl diphosphate biosynthesis via DXP pathway in Gordonia neofelifaecis NRRL B-59395

Class: Isoprenoid biosynthesis. Proteins placed by automatic annotation (unreviewed entries).

Sub-pathway: isopentenyl diphosphate from 1-deoxy-D-xylulose 5-phosphate
Step 1 of 6: 1-deoxy-D-xylulose-5-phosphate reductoisomerase (EC 1.1.1.267). Genes: dxr (SCNU_08208, F1YIC7)
  2-C-methyl-D-erythritol 4-phosphate + NADP(+) = 1-deoxy-D-xylulose 5-phosphate + NADPH + H(+) [RHEA:13717]
Step 2 of 6: 2-C-methyl-D-erythritol 4-phosphate cytidylyltransferase (EC 2.7.7.60). Genes: ispD (SCNU_09076, F1YIV2)
  2-C-methyl-D-erythritol 4-phosphate + CTP + H(+) = 4-CDP-2-C-methyl-D-erythritol + diphosphate [RHEA:13429]
Step 3 of 6: 4-(cytidine 5'-diphospho)-2-C-methyl-D-erythritol kinase (EC 2.7.1.148). Genes: ispE (SCNU_12712, F1YKV7)
  4-CDP-2-C-methyl-D-erythritol + ATP = 4-CDP-2-C-methyl-D-erythritol 2-phosphate + ADP + H(+) [RHEA:18437]
Step 4 of 6: 2-C-methyl-D-erythritol 2,4-cyclodiphosphate synthase (EC 4.6.1.12). Genes: ispF (SCNU_09071, F1YIV1)
  4-CDP-2-C-methyl-D-erythritol 2-phosphate = 2-C-methyl-D-erythritol 2,4-cyclic diphosphate + CMP [RHEA:23864]
Step 5 of 6: (E)-4-hydroxy-3-methylbut-2-enyl-diphosphate synthase (flavodoxin) (EC 1.17.7.3). Genes: ispG (SCNU_08223, F1YID0)
  (2E)-4-hydroxy-3-methylbut-2-enyl diphosphate + oxidized [flavodoxin] + H2O + 2 H(+) = 2-C-methyl-D-erythritol 2,4-cyclic diphosphate + reduced [flavodoxin] [RHEA:43604]
Step 6 of 6: 4-hydroxy-3-methylbut-2-enyl diphosphate reductase (EC 1.17.7.4). Genes: ispH (SCNU_02877, F1YFH4)
  isopentenyl diphosphate + 2 oxidized [2Fe-2S]-[ferredoxin] + H2O = (2E)-4-hydroxy-3-methylbut-2-enyl diphosphate + 2 reduced [2Fe-2S]-[ferredoxin] + 2 H(+) [RHEA:24488]
  dimethylallyl diphosphate + 2 oxidized [2Fe-2S]-[ferredoxin] + H2O = (2E)-4-hydroxy-3-methylbut-2-enyl diphosphate + 2 reduced [2Fe-2S]-[ferredoxin] + 2 H(+) [RHEA:24825]
